LHX4: predicted functional interactions
Reactome functional interaction network. Organism: Homo sapiens.

LHX4 has a predicted functional interaction (classifier score) with CIC (0.91), DPF1 (0.93), DPF2 (0.91), ELF2 (0.91), HOXC5 (0.93), ISL2 (0.98), ISX (0.91), L3MBTL2 (0.93), LDB2 (0.93), LHX3 (0.94), LIN54 (0.89), LMX1A (0.89), MGA (0.93), PBRM1 (0.91), PHF10 (0.91), POU1F1 (0.94), SSX1 (0.91), TRPS1 (0.92), ZHX1 (0.93), ZNF354C (0.91), ZNF574 (0.91), ZNF644 (0.91), ZNF687 (0.91), ZNF76 (0.91).